Pathway: Xylene degradation - Thauera chlorobenzoica
KEGG pathway tcl00622
Organism: Thauera chlorobenzoica (Prokaryotes > Bacteria > Betaproteobacteria > Thauera)
Genes are placed on KEGG's reference pathway by orthology. The organism may not use every step.
Class: Metabolism > Xenobiotics biodegradation and metabolism

Reactions:
- p-Tolualdehyde => Toluate. p-Tolualdehyde + NADP+ + H2O <=> Toluate + NADPH + H+ (R05289, EC 1.2.1.28). Catalysed by benzaldehyde dehydrogenase (NAD): Tchl_1563, Tchl_1595.
- 2-Methylbenzaldehyde => o-Toluate. 2-Methylbenzaldehyde + NADP+ + H2O <=> o-Toluate + NADPH + H+ (R05663, EC 1.2.1.28). Catalysed by benzaldehyde dehydrogenase (NAD): Tchl_1563, Tchl_1595.
- 3-Methylbenzaldehyde => m-Methylbenzoate. 3-Methylbenzaldehyde + NADP+ + H2O <=> m-Methylbenzoate + NADPH + H+ (R05664, EC 1.2.1.28). Catalysed by benzaldehyde dehydrogenase (NAD): Tchl_1563, Tchl_1595.
